Carbohydrate-active enzymes of one genome, by CAZy family (locus or protein name [GenBank protein]).
Glycoside Hydrolases (GH) in 11 proteins; GlycosylTransferases (GT) in 29 proteins; Carbohydrate Esterases (CE) in 5 proteins; Carbohydrate-Binding Modules (CBM) in 2 proteins

GH3
  CA40472_11985 [AQS74524.1]
GH13
  CA40472_03620 (fragment) [AQS73098.1]
  CA40472_08400 [AQS73926.1]
GH25
  CA40472_08365 [AQS73919.1]
GH32
  CA40472_08815 [AQS74824.1]
GH76
  CA40472_11790 [AQS74491.1]
GH77
  CA40472_04465 [AQS73239.1]
GHnc
  CA40472_09990 [AQS74198.1]
  CA40472_09910 [AQS74182.1]
GT2
  CA40472_01445 [AQS72713.1]
  CA40472_12180 [AQS74558.1]
  CA40472_10385 [AQS74863.1]
  CA40472_04705 [AQS73281.1]
  CA40472_06990 [AQS74790.1]
GT4
  CA40472_08810 [AQS74000.1]
  CA40472_02565 [AQS72905.1]
  CA40472_12020 [AQS74530.1]
  CA40472_04655 [AQS73272.1]
  CA40472_04650 [AQS73271.1]
  CA40472_06565 [AQS73606.1]
  CA40472_09545 [AQS74117.1]
  CA40472_02275 [AQS74702.1]
  CA40472_05260 [AQS73374.1]
GT4+GT4
  CA40472_04690 [AQS73278.1]
GT20
  CA40472_11355 [AQS74415.1]
GT28
  CA40472_05375 [AQS73394.1]
GT35
  CA40472_05650 [AQS73446.1]
GT39
  CA40472_09630 [AQS74847.1]
GT51
  CA40472_12545 [AQS74617.1]
  CA40472_01900 [AQS72786.1]
GT53
  CA40472_01390 [AQS72703.1]
GT81
  CA40472_08835 (fragment) [AQS74004.1]
GT85
  CA40472_01395 [AQS74689.1]
GT87
  CA40472_08240 [AQS73898.1]
  CA40472_11665 [AQS74468.1]
GT89
  CA40472_12165 [AQS74555.1]
GT119
  CA40472_05370 [AQS73393.1]
  CA40472_01110 [AQS72653.1]
CE1
  CA40472_12155 [AQS74898.1]
  CA40472_12160 [AQS74554.1]
CE9
  CA40472_10720 [AQS74313.1]
CE14
  CA40472_08885 [AQS74012.1]
  CA40472_09325 [AQS74838.1]
CBM48+GH13
  CA40472_08405 [AQS73927.1]
  CA40472_05560 [AQS73429.1]

The entry described above is Corynebacterium ammoniagenes KCCM 40472.